Regulon: HB23 targets
Species: Arabidopsis thaliana
Database: PlantRegMap
Transcription factor gene: AT5G39760

Targets with a motif in open or footprinted chromatin (255):
SVL4, AKINBETA1, AGP7, SHH1, PCAP1, OCT4, AT3G16160, AT3G63400, AT4G15730, AT3G02880, AT4G00905, APRL6, AT5G58930, AT4G14300, AT2G05790, PIN4, AT3G49550, AT5G67630, AT5G54530, AT5G65290, AT1G27040, AT2G47820, NGA1, AFP1, AT1G26930,
MTO3, FMO GS-OX5, AT3G02330, LHT1, AT1G20920, AT2G30615, TBL25, AT1G78210, FH6, AT5G26770, ATCRT1, ECT8, PUM4, VTI1B, ABCB7, AT1G48280, AT1G10890, AT3G48490, AT3G27825, AT5G17847, AT1G18290, AT5G65470, ERF7, AT2G37160, AT5G40645,
AT1G29880, CCR3, AT4G13840, AT4G30490, AT4G30470, PPa5, LGT8, AT3G02770, AT1G16670, GDAP1, CYP71B2, ABCI21, AT1G19000, MAP18, CYP97A3, RD21B, HUB2, RWA4, AT5G59410, SYNC1, AT3G47020, AT5G57610, TCP8, CCC1, AT1G56420,
AT5G41450, AT5G04460, AT3G62380, AT5G41400, AT4G22720, AT5G40720, AT1G68670, RABG3d, ABCB1, TRP1, AT1G66460, AT3G19690, AFB4, AT1G72700, AT1G12530, SCPL11, AT3G51390, AT1G18560, GALS2, RTFL5, AT5G50350, LINC1, AT2G41060, AT1G31710, AT3G47010,
AT1G14330, AT1G10880, AT1G10140, ATLIG4, UBC8, OZF1, RPL34, AT3G22104, AT1G02300, AT5G62620, ADF3, PDE135, CLE17, AT1G18390, AT1G79630, AT2G25560, AT3G43890, IKU2, AT5G47620, AT4G02530, AT5G13660, RPL12-A, AT1G02290, AT3G48760, AUD1,
AT1G13195, TIP1;3, AT5G05350, cwINV6, CYP71B29, AT4G39900, AT3G63390, PIE1, MAPKKK21, AT5G55860, AT4G37850, NAC069, AT1G14160, MPPalpha, AT3G16530, FBA2, AT5G18130, nPAP, XTH14, AT3G02890, AT4G19220, PFK6, AT1G59740, ABCI15, AT1G69000,
AT5G51340, AT4G13330, AT2G01667, PROPEP6, AT1G09580, AT3G56900, ARAD1, RFNR2, AT2G37150, AT4G13050, AT3G02340, MBD02, AT5G47150, MHK, RLP44, AT3G23300, AT1G09710, AT1G19240, AT2G40815, MGP3, AT3G07000, AT3G20510, AT3G10530, DND1, APS1,
AT4G02170, AT2G37650, AT1G74790, IQD11, TUA3, AT4G11860, AT3G21620, RMA1, AT1G80230, AT1G14340, AT5G02570, AT2G14870, PRP3, PP2CA, AT4G14290, AT4G29690, AT5G56670, AT5G45840, AT5G45560, RPE, AT5G40340, SUVR4, XPB2, AT1G63300, SDRB,
IDA, 4CL5, AT3G07950, AT4G18060, J11, SUR1, CNBT1, ICE1, TOPP3, AT1G63740, AT1G29760, AT1G24210, MUM4, SDH2-2, AT1G02890, HTA13, MYB96, AT1G09800, AT2G16250, AT1G22767, SWP, AT2G41050, HYL1, AT5G06480, BGLU46,
AT2G36280, AT2G30032, AT4G20250, AT4G17830, PAO5, AT1G17820, AMY3, AT4G33905, PP2-A11, AT3G59870, UPS5, TUB9, AT1G51330, AT5G41350, bHLH34, PIP1;5, AT4G17440, RLK, AT2G36470, SAMTL, Cand3, AT2G02610, AT3G05935, AT5G62350, MYB12,
AT1G31790, YUC8, MKK2, AT3G50695, NSP5
